One subsystem of Roseitalea-porphyridii (paromita98/RECONSTRUCTION-OF-GENOME-SCALE-METABOLIC-MODEL), a genome-scale metabolic model of Roseitalea porphyridii: 70 reactions and 8 genes.

- CoA + 3-Oxoadipyl-CoA → Acetyl-CoA + Succinyl-CoA in the cytosol. Succinyl-CoA:acetyl-CoA C-acyltransferase (EC 2.3.1.9, 2.3.1.16), no gene assigned.
- Acetyl-CoA + Propionyl-CoA ⇌ CoA + 2-Methylacetoacetyl-CoA in the cytosol. acetyl-CoA:propanoyl-CoA 2-C-acetyltransferase (EC 2.3.1.9, 2.3.1.16), no gene assigned.
- NAD + 2-methyl-3-hydroxy-butyryl-CoA ⇌ H+ + NADH + 2-Methylacetoacetyl-CoA in the cytosol. (2S,3S)-3-hydroxy-2-methylbutanoyl-CoA:NAD+ oxidoreductase (EC 1.1.1.178), encoded by NZ_CP036532_1_906155_906739.
- NAD + 3-Hydroxy-2-methyl-butyryl-CoA ⇌ 2 H+ + NADH + 2-Methylacetoacetyl-CoA in the cytosol. 3-hydroxy-2-methylbutyryl-CoA-dehydrogenase (EC 1.1.1.178), encoded by NZ_CP036532_1_906155_906739.
- Acetyl-CoA + Butyryl-CoA ⇌ CoA + 3-Oxohexanoyl-CoA in the cytosol. butanoyl-CoA:acetyl-CoA C-butanoyltransferase (EC 2.3.1.9, 2.3.1.16), no gene assigned.
- NAD + (S)-Hydroxyhexanoyl-CoA ⇌ H+ + NADH + 3-Oxohexanoyl-CoA in the cytosol. (S)-Hydroxyhexanoyl-CoA:NAD+ oxidoreductase (EC 1.1.1.35), encoded by NZ_CP036532_1_2273788_2271812 or NZ_CP036532_1_379299_381452.
- Acetyl-CoA + Octanoyl-CoA ⇌ CoA + 3-Oxodecanoyl-CoA in the cytosol. Octanoyl-CoA:acetyl-CoA C-acyltransferase (EC 2.3.1.9, 2.3.1.16), no gene assigned.
- NAD + (S)-Hydroxydecanoyl-CoA ⇌ H+ + NADH + 3-Oxodecanoyl-CoA in the cytosol. (S)-Hydroxydecanoyl-CoA:NAD+ oxidoreductase (EC 1.1.1.35), encoded by NZ_CP036532_1_2273788_2271812 or NZ_CP036532_1_379299_381452.
- Acetyl-CoA + Myristoyl-CoA ⇌ CoA + 3-Oxopalmitoyl-CoA in the cytosol. myristoyl-CoA:acetylCoA C-myristoyltransferase (EC 2.3.1.9, 2.3.1.16), no gene assigned.
- NAD + (S)-3-Hydroxyhexadecanoyl-CoA ⇌ H+ + NADH + 3-Oxopalmitoyl-CoA in the cytosol. (S)-3-Hydroxyhexadecanoyl-CoA:NAD+ oxidoreductase (EC 1.1.1.35), encoded by NZ_CP036532_1_2273788_2271812 or NZ_CP036532_1_379299_381452.
- Acetyl-CoA + Decanoyl-CoA ⇌ CoA + 3-Oxododecanoyl-CoA in the cytosol. Decanoyl-CoA:acetyl-CoA C-acyltransferase (EC 2.3.1.9, 2.3.1.16), no gene assigned.
- NAD + (S)-3-Hydroxydodecanoyl-CoA ⇌ H+ + NADH + 3-Oxododecanoyl-CoA in the cytosol. (S)-3-Hydroxydodecanoyl-CoA:NAD+ oxidoreductase (EC 1.1.1.35), encoded by NZ_CP036532_1_2273788_2271812 or NZ_CP036532_1_379299_381452.
- Acetyl-CoA + Hexanoyl-CoA ⇌ CoA + 3-Oxooctanoyl-CoA in the cytosol. Hexanoyl-CoA:acetyl-CoA C-acyltransferase (EC 2.3.1.9, 2.3.1.16), no gene assigned.
- NAD + (S)-Hydroxyoctanoyl-CoA ⇌ H+ + NADH + 3-Oxooctanoyl-CoA in the cytosol. (S)-Hydroxyoctanoyl-CoA:NAD+ oxidoreductase (EC 1.1.1.35), encoded by NZ_CP036532_1_2273788_2271812 or NZ_CP036532_1_379299_381452.
- CoA + Benzoyl acetyl-CoA ⇌ H+ + Acetyl-CoA + Benzoyl-CoA in the cytosol. rxn03796 (EC 2.3.1.9, 2.3.1.16), no gene assigned.
- Acetyl-CoA + Acyl-CoA ⇌ CoA + 3-Oxoacyl-CoA in the cytosol. Acyl-CoA:acetyl-CoA C-acyltransferase (EC 2.3.1.9, 2.3.1.16), no gene assigned.
- NAD + (S)-3-Hydroxyacyl-CoA ⇌ H+ + NADH + 3-Oxoacyl-CoA in the cytosol. (3S)-3-Hydroxyacyl-CoA:NAD+ oxidoreductase (EC 1.1.1.35), encoded by NZ_CP036532_1_2273788_2271812 or NZ_CP036532_1_379299_381452.
- Acetyl-CoA + Lauroyl-CoA ⇌ CoA + 3-Oxotetradecanoyl-CoA in the cytosol. Lauroyl-CoA:acetyl-CoA C-acyltransferase (EC 2.3.1.9, 2.3.1.16), no gene assigned.
- H+ + NADH + 3-Oxotetradecanoyl-CoA → NAD + (S)-3-Hydroxytetradecanoyl-CoA in the cytosol. (S)-3-Hydroxytetradecanoyl-CoA:NAD+ oxidoreductase (EC 1.1.1.35), encoded by NZ_CP036532_1_2273788_2271812 or NZ_CP036532_1_379299_381452.
- (S)-3-Hydroxytetradecanoyl-CoA ⇌ H2O + (2E)-Tetradecenoyl-CoA in the cytosol. (S)-3-Hydroxytetradecanoyl-CoA hydro-lyase (EC 4.2.1.17), encoded by NZ_CP036532_1_2273782_2271833 or NZ_CP036532_1_379266_381437.
- H+ + FAD + Myristoyl-CoA ⇌ FADH2 + (2E)-Tetradecenoyl-CoA in the cytosol. Tetradecanoyl-CoA:(acceptor) 2,3-oxidoreductase (EC 1.3.8.8), encoded by NZ_CP036532_1_374310_376103 or NZ_CP036532_1_976013_977404.
- Acetyl-CoA + OPC6-CoA ⇌ CoA + 3-Oxo-OPC8-CoA in the cytosol. rxn07681 (EC 2.3.1.9, 2.3.1.16), no gene assigned.
- NAD + 3-Hydroxy-OPC8-CoA ⇌ H+ + NADH + 3-Oxo-OPC8-CoA in the cytosol. rxn07680 (EC 1.1.1.35), encoded by NZ_CP036532_1_2273788_2271812 or NZ_CP036532_1_379299_381452.
- Acetyl-CoA + OPC4-CoA ⇌ CoA + 3-Oxo-OPC6-CoA in the cytosol. rxn07685 (EC 2.3.1.9, 2.3.1.16), no gene assigned.
- NAD + 3-Hydroxy-OPC6-CoA ⇌ H+ + NADH + 3-Oxo-OPC6-CoA in the cytosol. rxn07684 (EC 1.1.1.35), encoded by NZ_CP036532_1_2273788_2271812 or NZ_CP036532_1_379299_381452.
- Acetyl-CoA + (+)-7-Isojasmonic acid CoA ⇌ CoA + 3-Oxo-OPC4-CoA in the cytosol. rxn07689 (EC 2.3.1.9, 2.3.1.16), no gene assigned.
- NAD + 3-Hydroxy-OPC4-CoA ⇌ H+ + NADH + 3-Oxo-OPC4-CoA in the cytosol. rxn07688 (EC 1.1.1.35), encoded by NZ_CP036532_1_2273788_2271812 or NZ_CP036532_1_379299_381452.
- Acetyl-CoA + (4Z,7Z,10Z,13Z,16Z,19Z)-Docosahexaenoyl-CoA ⇌ CoA + (6Z,9Z,12Z,15Z,18Z,21Z)-3-Oxotetracosahexa-6,9,12,15,18,21-enoyl-CoA in the cytosol. rxn07727 (EC 2.3.1.9, 2.3.1.16), no gene assigned.
- Acetyl-CoA + (4Z,7Z,10Z,13Z,16Z)-Docosapentaenoyl-CoA ⇌ CoA + (6Z,9Z,12Z,15Z,18Z)-3-Oxotetracosapenta-6,9,12,15,18-enoyl-CoA in the cytosol. rxn07743 (EC 2.3.1.9, 2.3.1.16), no gene assigned.
- CoA + 7-Methyl-3-oxo-6-octenoyl-CoA ⇌ Acetyl-CoA + 5-Methylhex-4-enoyl-CoA in the cytosol. 7-methyl-3-oxo-6-octenoyl-CoA:acetyl-CoA C-acyltransferase (EC 2.3.1.9, 2.3.1.16), no gene assigned.
- CoA + 5-Methyl-3-oxo-4-hexenoyl-CoA ⇌ H+ + Acetyl-CoA + Dimethylacryloyl-CoA in the cytosol. 3-methylcrotonyl-CoA:acetyl-CoA C-acyltransferase (EC 2.3.1.9, 2.3.1.16), no gene assigned.
- 3-Hydroxyisovaleryl-CoA ⇌ H2O + H+ + Dimethylacryloyl-CoA in the cytosol. 3-Hydroxyisopentyl-CoA hydro-lyase (EC 4.2.1.17), encoded by NZ_CP036532_1_2273782_2271833 or NZ_CP036532_1_379266_381437.
- ATP + CoA + Butyrate → PPi + H+ + AMP + Butyryl-CoA in the cytosol. Butanoate:CoA ligase (AMP-forming) (EC 6.2.1.3), no gene assigned.
- NAD + (S)-3-Hydroxybutyryl-CoA ⇌ H+ + NADH + Acetoacetyl-CoA in the cytosol. (S)-3-Hydroxybutanoyl-CoA:NAD+ oxidoreductase (EC 1.1.1.35), encoded by NZ_CP036532_1_2273788_2271812 or NZ_CP036532_1_379299_381452.
- 3-Hydroxypropanoyl-CoA ⇌ H2O + Acrylyl-CoA in the cytosol. 3-Hydroxypropionyl-CoA hydro-lyase (EC 4.2.1.17), encoded by NZ_CP036532_1_2273782_2271833 or NZ_CP036532_1_379266_381437.
- H+ + FAD + Octanoyl-CoA ⇌ FADH2 + (2E)-Octenoyl-CoA in the cytosol. Octanoyl-CoA:oxygen 2-oxidoreductase (EC 1.3.8.8), encoded by NZ_CP036532_1_374310_376103 or NZ_CP036532_1_976013_977404.
- (S)-Hydroxyoctanoyl-CoA ⇌ H2O + (2E)-Octenoyl-CoA in the cytosol. (S)-Hydroxyoctanoyl-CoA hydro-lyase (EC 4.2.1.17), encoded by NZ_CP036532_1_2273782_2271833 or NZ_CP036532_1_379266_381437.
- H+ + FAD + Lauroyl-CoA ⇌ FADH2 + (2E)-Dodecenoyl-CoA in the cytosol. Lauroyl-CoA:(acceptor) 2,3-oxidoreductase (EC 1.3.8.8), encoded by NZ_CP036532_1_374310_376103 or NZ_CP036532_1_976013_977404.
- (S)-3-Hydroxydodecanoyl-CoA ⇌ H2O + (2E)-Dodecenoyl-CoA in the cytosol. (S)-3-Hydroxydodecanoyl-CoA hydro-lyase (EC 4.2.1.17), encoded by NZ_CP036532_1_2273782_2271833 or NZ_CP036532_1_379266_381437.
- 2-methyl-3-hydroxy-butyryl-CoA ⇌ H2O + Tiglyl-CoA in the cytosol. (2S,3S)-3-Hydroxy-2-methylbutanoyl-CoA hydro-liase (EC 4.2.1.17), encoded by NZ_CP036532_1_2273782_2271833 or NZ_CP036532_1_379266_381437.
- H+ + NADH + Tiglyl-CoA → NAD + 2-Methylbutyryl-CoA in the cytosol. 2-methyl-branched-chain-acyl-CoA:NAD+ 2-oxidoreductase (EC 1.3.8.5, 1.3.1.52), no gene assigned.
- H2O + H+ + Tiglyl-CoA ⇌ 3-Hydroxy-2-methyl-butyryl-CoA in the cytosol. Enoyl-CoA-hydratase-1 (EC 4.2.1.17), encoded by NZ_CP036532_1_2273782_2271833 or NZ_CP036532_1_379266_381437.
- H2O + Methacrylyl-CoA ⇌ (S)-3-Hydroxyisobutyryl-CoA in the cytosol. (S)-3-Hydroxyisobutyryl-CoA hydro-lyase (EC 4.2.1.17), encoded by NZ_CP036532_1_2273782_2271833 or NZ_CP036532_1_379266_381437.
- (S)-3-Hydroxyhexadecanoyl-CoA ⇌ H2O + (2E)-Hexadecenoyl-CoA in the cytosol. (S)-3-Hydroxyhexadecanoyl-CoA hydro-lyase (EC 4.2.1.17), encoded by NZ_CP036532_1_2273782_2271833 or NZ_CP036532_1_379266_381437.
- (S)-Hydroxydecanoyl-CoA ⇌ H2O + (2E)-Decenoyl-CoA in the cytosol. (S)-Hydroxydecanoyl-CoA hydro-lyase (EC 4.2.1.17), encoded by NZ_CP036532_1_2273782_2271833 or NZ_CP036532_1_379266_381437.
- H+ + FAD + Decanoyl-CoA ⇌ FADH2 + (2E)-Decenoyl-CoA in the cytosol. Decanoyl-CoA:(acceptor) 2,3-oxidoreductase (EC 1.3.8.8), encoded by NZ_CP036532_1_374310_376103 or NZ_CP036532_1_976013_977404.
- (S)-Hydroxyhexanoyl-CoA ⇌ H2O + (2E)-Hexenoyl-CoA in the cytosol. (S)-Hydroxyhexanoyl-CoA hydro-lyase (EC 4.2.1.17), encoded by NZ_CP036532_1_2273782_2271833 or NZ_CP036532_1_379266_381437.
- H+ + FAD + Hexanoyl-CoA ⇌ FADH2 + (2E)-Hexenoyl-CoA in the cytosol. Hexanoyl-CoA:(acceptor) 2,3-oxidoreductase (EC 1.3.8.8), encoded by NZ_CP036532_1_374310_376103 or NZ_CP036532_1_976013_977404.
- NAD + 3alpha,7alpha,24-Trihydroxy-5beta-cholestanoyl-CoA ⇌ H+ + NADH + 3alpha,7alpha-Dihydroxy-5beta-24-oxocholestanoyl-CoA in the cytosol. 3alpha,7alpha,24-trihydroxy-5beta-cholestanoyl-CoA:NAD+ oxidoreductase (EC 1.1.1.35), encoded by NZ_CP036532_1_2273788_2271812 or NZ_CP036532_1_379299_381452.
- CoA + 3alpha,7alpha-Dihydroxy-5beta-24-oxocholestanoyl-CoA → Propionyl-CoA + Chenodeoxyglycocholoyl-CoA in the cytosol. acetyl-CoA C-acyltransferase, putative / 3-ketoacyl-CoA thiolase, putative (EC 2.3.1.9, 2.3.1.16), no gene assigned.
- NAD + 3alpha,7alpha,12alpha,24-Tetrahydroxy-5beta-cholestanoyl-CoA ⇌ H+ + NADH + 3alpha,7alpha,12alpha-Trihydroxy-5beta-24-oxocholestanoyl-CoA in the cytosol. 3alpha,7alpha,12alpha,24-tetrahydroxy-5beta-cholestanoyl-CoA:NAD+ oxidoreductase (EC 1.1.1.35), encoded by NZ_CP036532_1_2273788_2271812 or NZ_CP036532_1_379299_381452.
- NAD + (24R,25R)-3alpha,7alpha,12alpha,24-Tetrahydroxy-5beta-cholestan-26- oyl-CoA ⇌ H+ + NADH + 3alpha,7alpha,12alpha-Trihydroxy-5beta-24-oxocholestanoyl-CoA in the cytosol. 3alpha,7alpha,12alpha,24-tetrahydroxy-5beta-cholestanoyl-CoA:NAD+ oxidoreductase (EC 1.1.1.35), encoded by NZ_CP036532_1_2273788_2271812 or NZ_CP036532_1_379299_381452.
- NAD + (Hydroxymethylphenyl)succinyl-CoA ⇌ H+ + NADH + Benzoylsuccinyl-CoA in the cytosol. (3S)-3-Hydroxyacyl-CoA:NAD+ oxidoreductase (EC 1.1.1.35), encoded by NZ_CP036532_1_2273788_2271812 or NZ_CP036532_1_379299_381452.
- H2O + cis-2-Methyl-5-isopropylhexa-2,5-dienoyl-CoA ⇌ 3-Hydroxy-2,6-dimethyl-5-methylene-heptanoyl-CoA in the cytosol. cis-2-Methyl-5-isopropylhexa-2,5-dienoyl-CoA hydro-lyase (EC 4.2.1.17), encoded by NZ_CP036532_1_2273782_2271833 or NZ_CP036532_1_379266_381437.
- H2O + trans-2-Methyl-5-isopropylhexa-2,5-dienoyl-CoA ⇌ 3-Hydroxy-2,6-dimethyl-5-methylene-heptanoyl-CoA in the cytosol. trans-2-Methyl-5-isopropylhexa-2,5-dienoyl-CoA hydro-lyase (EC 4.2.1.17), encoded by NZ_CP036532_1_2273782_2271833 or NZ_CP036532_1_379266_381437.
- H+ + NADH + 3-Oxoadipyl-CoA → NAD + (3S)-3-Hydroxyadipyl-CoA in the cytosol. (S)-3-hydroxyacyl-CoA:NAD+ oxidoreductase (EC 1.1.1.35), encoded by NZ_CP036532_1_2273788_2271812 or NZ_CP036532_1_379299_381452.
- H2O + 5-Carboxy-2-pentenoyl-CoA ⇌ H+ + (3S)-3-Hydroxyadipyl-CoA in the cytosol. (3S)-3-hydroxyacyl-CoA hydro-lyase (EC 4.2.1.17), encoded by NZ_CP036532_1_2273782_2271833 or NZ_CP036532_1_379266_381437.
- (S)-3-Hydroxyacyl-CoA ⇌ H2O + trans-2-Enoyl-CoA in the cytosol. (3S)-3-Hydroxyacyl-CoA hydro-lyase (EC 4.2.1.17), encoded by NZ_CP036532_1_2273782_2271833 or NZ_CP036532_1_379266_381437.
- (R)-3-Hydroxyacyl-CoA ⇌ H2O + cis-2,3-Dehydroacyl-CoA in the cytosol. (3R)-3-Hydroxyacyl-CoA hydro-lyase (EC 4.2.1.17), encoded by NZ_CP036532_1_2273782_2271833 or NZ_CP036532_1_379266_381437.
- 3-Hydroxy-OPC8-CoA ⇌ H2O + trans-2-Enoyl-OPC8-CoA in the cytosol. rxn07679 (EC 4.2.1.17), encoded by NZ_CP036532_1_2273782_2271833 or NZ_CP036532_1_379266_381437.
- 3-Hydroxy-OPC6-CoA ⇌ H2O + trans-2-Enoyl-OPC6-CoA in the cytosol. rxn07683 (EC 4.2.1.17), encoded by NZ_CP036532_1_2273782_2271833 or NZ_CP036532_1_379266_381437.
- 3-Hydroxy-OPC4-CoA ⇌ H2O + trans-2-Enoyl-OPC4-CoA in the cytosol. rxn07687 (EC 4.2.1.17), encoded by NZ_CP036532_1_2273782_2271833 or NZ_CP036532_1_379266_381437.
- H2O + (2E)-5-Methylhexa-2,4-dienoyl-CoA ⇌ 3-Hydroxy-5-methylhex-4-enoyl-CoA in the cytosol. 3-hydroxy-5-methylhex-4-enoyl-CoA hydro-lyase (EC 4.2.1.17), encoded by NZ_CP036532_1_2273782_2271833 or NZ_CP036532_1_379266_381437.
- NAD + 3-Hydroxy-5-methylhex-4-enoyl-CoA ⇌ H+ + NADH + 5-Methyl-3-oxo-4-hexenoyl-CoA in the cytosol. 3-hydroxy-5-methylhex-4-enoyl-CoA:NAD+ oxidoreductase (EC 1.1.1.35), encoded by NZ_CP036532_1_2273788_2271812 or NZ_CP036532_1_379299_381452.
- (S)-3-Hydroxyoctadecanoyl-CoA ⇌ H2O + (2E)-Octadecenoyl-CoA in the cytosol. 3-hydroxyacyl-CoA dehydratase (3-hydroxyoctadecanoyl-CoA) (EC 4.2.1.17), encoded by NZ_CP036532_1_2273782_2271833 or NZ_CP036532_1_379266_381437.
- NAD + (S)-3-Hydroxyoctadecanoyl-CoA → H+ + NADH + 3-Oxostearoyl-CoA in the cytosol. 3-hydroxyacyl-CoA dehydrogenase (3-oxooctadecanoyl-CoA) (EC 1.1.1.35), encoded by NZ_CP036532_1_2273788_2271812 or NZ_CP036532_1_379299_381452.
- CoA + 3-Oxostearoyl-CoA → H+ + Acetyl-CoA + Palmitoyl-CoA in the cytosol. 3-ketoacyl-CoA thiolase (EC 2.3.1.9, 2.3.1.16), no gene assigned.
- H+ + FAD + Palmitoyl-CoA → FADH2 + (2E)-Hexadecenoyl-CoA in the cytosol. Palmitoyl-CoA:oxygen 2-oxidoreductase (EC 1.3.8.8), encoded by NZ_CP036532_1_374310_376103 or NZ_CP036532_1_976013_977404.
- H2O + H+ + Methacrylyl-CoA ⇌ 3-Hydroxyisobutyryl-CoA in the cytosol. Enoyl-CoA hydratase (EC 4.2.1.17), encoded by NZ_CP036532_1_2273782_2271833 or NZ_CP036532_1_379266_381437.
- NAD + (2R)-3-hydroxy-2-methylpropanoate ⇌ H+ + NADH + (2S)-2-methyl-3-oxopropanoate in the cytosol. 3-Hydroxy-2-methylpropanoate:NAD+ oxidoreductase (EC 1.1.1.35), encoded by NZ_CP036532_1_2273788_2271812 or NZ_CP036532_1_379299_381452 or NZ_CP036532_1_904316_905152.

Subsystem: 2-methyl-branched fatty acid beta-oxidation